One subsystem of 2763660.3 (emmamglass/ProbioticsAndWomensHealth), a genome-scale metabolic model of Feifania hominis: 3 reactions and 5 genes.
The model file names no subsystems; reactions are grouped by the subsystem or pathway that their identifiers have in BiGG, VMH, KEGG or MetaCyc, so a group may be only a fragment of its pathway.
Gene identifiers with a prefix, such as nae:BHE16_04700, appear to be sequence matches in KEGG and can belong to other species.

- Inositol 3-phosphate + H2O => Phosphate + L-Inositol in the cytosol. Myo-Inositol-1(Or 4)-Monophosphatase (EC 3.1.3.25), encoded by nae:BHE16_04700.
- L-Inositol + NAD <=> 2-Inosose + NADH + H+ in the cytosol. myo-Inositol:NAD+ 2-oxidoreductase (EC 1.1.1.18), encoded by tpt:Tpet_0506 or mup:A0256_12720.
- ATP + D-Glucose <=> ADP + H+ + D-glucose-6-phosphate in the cytosol. Hexokinase (EC 2.7.1.1, 2.7.1.2), encoded by lbw:C3V36_14290 or pmeg:FNZ07_28655.

Genes: tpt:Tpet_0506, mup:A0256_12720, nae:BHE16_04700, lbw:C3V36_14290, pmeg:FNZ07_28655

Subsystem: Streptomycin biosynthesis